Organism: Sphingomonas rhizophila. Proteins placed by automatic annotation (unreviewed entries).

Sub-pathway: chorismate from D-erythrose 4-phosphate and phosphoenolpyruvate
Step 2 of 7: 3-dehydroquinate synthase (EC 4.2.3.4). Genes: aroB (H9L12_02540, A0A7G9SCC6)
  7-phospho-2-dehydro-3-deoxy-D-arabino-heptonate = 3-dehydroquinate + phosphate [RHEA:21968]
Step 3 of 7: 3-dehydroquinate dehydratase (EC 4.2.1.10). Genes: aroQ (H9L12_07905, A0A7G9S8V3)
  3-dehydroquinate = 3-dehydroshikimate + H2O [RHEA:21096]
Step 5 of 7: shikimate kinase (EC 2.7.1.71). Genes: aroK (H9L12_02545, A0A7G9SE65)
  shikimate + ATP = 3-phosphoshikimate + ADP + H(+) [RHEA:13121]
Step 6 of 7: 3-phosphoshikimate 1-carboxyvinyltransferase (EC 2.5.1.19). Genes: aroA (H9L12_10705, A0A7G9SA50)
  3-phosphoshikimate + phosphoenolpyruvate = 5-O-(1-carboxyvinyl)-3-phosphoshikimate + phosphate [RHEA:21256]
Step 7 of 7: chorismate synthase (EC 4.2.3.5). Genes: aroC (H9L12_12870, A0A7G9SB35)
  5-O-(1-carboxyvinyl)-3-phosphoshikimate = chorismate + phosphate [RHEA:21020]

Pathway: chorismate biosynthesis (metabolic intermediate biosynthesis) in Sphingomonas rhizophila.
